Abscisic acid (ABA) mediated signaling

Organism: Pisum sativum
Source: Plant Reactome R-PSA-3899351; GO: abscisic acid-activated signaling pathway (GO:0009738)

Inferred computationally, by protein orthology, from the curated rice pathway; names of forms and residue numbers follow that pathway's proteins.

Parent pathway: ABA biosynthesis and mediated signaling; Response to Drought; HSFA7/ HSFA6B-regulatory network-induced by drought and ABA.; Response to salinity

Steps (the source gives no order; links and order are inferred where one step's product is used by another):

(1) SnRK2 + ATP => phospho-SnRK2 + ADP
Reaction: ATP + Homologues of SnRK2-like => ADP + Homologues of phospho-SnRK2 like
Compartment: cytosol
Catalyst: Homologues of SnRK2-like, protein kinase activity
Where:
  Homologues of SnRK2-like = any of Psat6g096040, Psat2g164760, Psat4g088400, Psat7g123680
  Homologues of phospho-SnRK2 like = any of phospho-Psat6g096040, phospho-Psat2g164760, phospho-Psat4g088400, phospho-Psat7g123680
  phospho-Psat6g096040: with phosphorylated residue
  phospho-Psat2g164760: with phosphorylated residue
  phospho-Psat4g088400: with phosphorylated residue
  phospho-Psat7g123680: with phosphorylated residue
Leads to: step 3

(2) CPK6-like + 6 Ca++ -> activated CPK6-like
Reaction: 4 Ca2+ + Psat2g000600 => Activated CPK6 like
Compartment: cytosol
Inhibited by: PP2C
Where:
  Activated CPK6 like = complex of 4 Ca2+, Psat2g000600
  PP2C = any of Homologues of PP2C-30, Homologues of PP2C-like
  Homologues of PP2C-30 = any of Psat5g124680, Psat0s1696g0200
  Homologues of PP2C-like = any of Psat0s3599g0160, Psat6g023760, Psat1g131520, Psat4g016520
Leads to: step 3

(3) SLAC1-like + ATP => phospho-SLAC1-like + ATP
Reaction: ATP [cytosol] + Homologues of SLAC1-like [plasma membrane] => ADP [cytosol] + Homologues of phospho-SLAC1-like [plasma membrane]
Catalyst: Homologues of phospho-SnRK2 like [cytosol], protein kinase activity
Activated by: Activated CPK6 like [cytosol]
Where:
  Homologues of SLAC1-like = any of Psat4g027160, Psat0s645g0120
  Homologues of phospho-SLAC1-like = any of phospho-Psat4g027160, phospho-Psat0s645g0120
  phospho-Psat4g027160: with phosphorylated residue
  phospho-Psat0s645g0120: with phosphorylated residue

(4) PP2C and SAPK8 form an PP2C:SAPK8 complex
Reaction: PP2C + Homologues of SnRK2-like => PP2C:SnRK2 heterodimer
Compartment: cytosol
Where:
  PP2C:SnRK2 heterodimer = complex of PP2C, Homologues of SnRK2-like

(5) KAT1-like + ATP -> phospho-KAT1-like + ADP
Reaction: Homologues of KAT1 like [plasma membrane] + ATP [cytosol] => ADP [cytosol] + Homologues of phospho KAT1 like [plasma membrane]
Where:
  Homologues of KAT1 like = any of Psat4g142960, Psat1g190480
  Homologues of phospho KAT1 like = any of phospho-Psat4g142960, phospho-Psat1g190480
  phospho-Psat4g142960: with phosphorylated residue
  phospho-Psat1g190480: with phosphorylated residue

Members (15): Psat0s1696g0200, Psat0s3599g0160, Psat0s645g0120, Psat1g131520, Psat1g190480, Psat2g000600, Psat2g164760, Psat4g016520, Psat4g027160, Psat4g088400, Psat4g142960, Psat5g124680, Psat6g023760, Psat6g096040, Psat7g123680